Organism: Methylosinus sporium. Proteins placed by automatic annotation (unreviewed entries).

Sub-pathway: L-glutamate from L-proline
Step 2 of 2: L-glutamate gamma-semialdehyde dehydrogenase (EC 1.2.1.88); proline dehydrogenase (EC 1.5.5.2). Genes: C5689_00200 (A0A2U1SWC8)
  L-glutamate 5-semialdehyde + NAD(+) + H2O = L-glutamate + NADH + 2 H(+) [RHEA:30235]
  L-proline + a quinone = (S)-1-pyrroline-5-carboxylate + a quinol + H(+) [RHEA:23784]

Pathway: L-proline degradation into L-glutamate (amino-acid degradation) in Methylosinus sporium.
